# Cell division > DNA replication > preinitiation > MCM replicative DNA helicase complex > component MCM4

Organism: Chenopodium quinoa
Source: MapMan bin assignment (MapMan store resource 546)

Genes assigned to this bin (2):
- aur62010429-ra
- aur62016793-ra

Identifier: 13.1.1.2.3
Parent bin: Cell division > DNA replication > preinitiation > MCM replicative DNA helicase complex
